UMP biosynthesis via salvage pathway in Dokdonia pacifica

Class: Pyrimidine metabolism. Proteins placed by automatic annotation (unreviewed entries).

Sub-pathway: UMP from uridine
Step 1 of 1: uridine/cytidine kinase (EC 2.7.1.48). Genes: SAMN06265376_10396 (A0A238ZB14)
  cytidine + ATP = CMP + ADP + H(+) [RHEA:24674]
  uridine + ATP = UMP + ADP + H(+) [RHEA:16825]
